Tetrahydrofolate interconversion in Capsicum annuum

Class: One-carbon metabolism. Proteins placed by automatic annotation (unreviewed entries).

Member: glycine hydroxymethyltransferase (EC 2.1.2.1). Genes: T459_21456 (A0A1U8DRR7), T459_32404 (A0A1U8DVN3), T459_31045 (A0A2G2YA60), T459_15282 (A0A2G2ZJS8), T459_12847 (A0A2G2ZR28), T459_04516 (A0A2G3A5D2), T459_06519 (A0A2G3AAY2)
  (6R)-5,10-methylene-5,6,7,8-tetrahydrofolate + glycine + H2O = (6S)-5,6,7,8-tetrahydrofolate + L-serine [RHEA:15481]
Member: methylenetetrahydrofolate reductase (NADH) (EC 1.5.1.54); methylenetetrahydrofolate reductase [NAD(P)H] (EC 1.5.1.20). Genes: T459_29403 (A0A1U8F633), T459_15553 (A0A1U8H097)
  (6S)-5-methyl-5,6,7,8-tetrahydrofolate + NAD(+) = (6R)-5,10-methylene-5,6,7,8-tetrahydrofolate + NADH + H(+) [RHEA:19821]
Member: formate--tetrahydrofolate ligase (EC 6.3.4.3). Genes: T459_01612 (A0A2G3AHP8)
  (6S)-5,6,7,8-tetrahydrofolate + formate + ATP = (6R)-10-formyltetrahydrofolate + ADP + phosphate [RHEA:20221]
Other members. Genes: T459_10885 (A0A2G3A3F9)
